Organism: Rhynchosporium graminicola. Proteins placed by automatic annotation (unreviewed entries).

Sub-pathway: (R,R)-butane-2,3-diol from pyruvate
Step 2 of 3: acetolactate decarboxylase (EC 4.1.1.5). Genes: RCO7_11181 (A0A1E1K4Q4)
  (2S)-2-acetolactate + H(+) = (R)-acetoin + CO2 [RHEA:21580]

Pathway: (R,R)-butane-2,3-diol biosynthesis (polyol metabolism) in Rhynchosporium graminicola.
